# Cellular respiration > oxidative phosphorylation > cytochrome c > CCM cytochrome c maturation system (system I) > CcmABC complex

Organism: Solanum lycopersicum
Source: MapMan bin assignment (PLAZA 5.0)

Cellular respiration > oxidative phosphorylation > cytochrome c > CCM cytochrome c maturation system (system I) > CcmABC complex > ATP-binding component CcmA (1):
- ABCI10 (ABC transporter I family member 10)

Cellular respiration > oxidative phosphorylation > cytochrome c > CCM cytochrome c maturation system (system I) > CcmABC complex > integral membrane component CcmB (2):
orf206, Solyc11g028160.1

Cellular respiration > oxidative phosphorylation > cytochrome c > CCM cytochrome c maturation system (system I) > CcmABC complex > component CcmC (3):
- Solyc00g500242.1
- Solyc00g500277.1
- Solyc12g035840.1

Identifier: 2.4.4.2.1
Parent bin: Cellular respiration > oxidative phosphorylation > cytochrome c > CCM cytochrome c maturation system (system I)
Child terms with annotated genes: Cellular respiration > oxidative phosphorylation > cytochrome c > CCM cytochrome c maturation system (system I) > CcmABC complex > ATP-binding component CcmA (1); Cellular respiration > oxidative phosphorylation > cytochrome c > CCM cytochrome c maturation system (system I) > CcmABC complex > integral membrane component CcmB (2); Cellular respiration > oxidative phosphorylation > cytochrome c > CCM cytochrome c maturation system (system I) > CcmABC complex > component CcmC (3)
